Organism: Candidatus Electrothrix aarhusensis. Proteins placed by automatic annotation (unreviewed entries).

Other members. Genes: punA (H206_05287, A0A444J516)

Pathway: purine nucleoside salvage (purine metabolism) in Candidatus Electrothrix aarhusensis.
